Galactose metabolism - Hymenobacter psoromatis
KEGG pathway hyp00052
Organism: Hymenobacter psoromatis (Prokaryotes > Bacteria > Bacteroidota > Hymenobacter)
Projected from a reference pathway through KEGG orthologs, so not all of it need apply to this organism.
Class: Metabolism > Carbohydrate metabolism

Galactose degradation, Leloir pathway, galactose => alpha-D-glucose-1P (module M00632, complete in this genome):
1. D-Galactose <=> alpha-D-Galactose (R10619, EC 5.1.3.3). Catalysed by aldose 1-epimerase: A0257_02905, A0257_20930.
2. alpha-D-Galactose => alpha-D-Galactose 1-phosphate. ATP + alpha-D-Galactose <=> ADP + alpha-D-Galactose 1-phosphate (R01092, EC 2.7.1.6). Catalysed by galactokinase: A0257_13965.
3. alpha-D-Galactose 1-phosphate + UDP-glucose <=> UDP-alpha-D-galactose + D-Glucose 1-phosphate. UDP-glucose + alpha-D-Galactose 1-phosphate <=> D-Glucose 1-phosphate + UDP-alpha-D-galactose (R00955, EC 2.7.7.12). Catalysed by UDPglucose--hexose-1-phosphate uridylyltransferase: A0257_13970.
4. UDP-alpha-D-galactose <=> UDP-glucose. UDP-glucose <=> UDP-alpha-D-galactose (R00291, EC 5.1.3.2). Catalysed by UDP-glucose 4-epimerase: A0257_14770.

Further reactions:
* UDP-alpha-D-galactose <=> UDP-alpha-D-galactofuranose (R00505, EC 5.4.99.9). Catalysed by UDP-galactopyranose mutase: A0257_09990.
* D-Tagatose 6-phosphate <=> D-Tagatose 1,6-bisphosphate. D-Tagatose 6-phosphate + ATP <=> D-Tagatose 1,6-bisphosphate + ADP (R03236, EC 2.7.1.11). Catalysed by 6-phosphofructokinase 1: A0257_00150.
* D-Tagatose 6-phosphate <=> D-Tagatose 1,6-bisphosphate. CTP + D-Tagatose 6-phosphate <=> CDP + D-Tagatose 1,6-bisphosphate (R03237, EC 2.7.1.11). Catalysed by 6-phosphofructokinase 1: A0257_00150.
* D-Tagatose 6-phosphate <=> D-Tagatose 1,6-bisphosphate. UTP + D-Tagatose 6-phosphate <=> UDP + D-Tagatose 1,6-bisphosphate (R03238, EC 2.7.1.11). Catalysed by 6-phosphofructokinase 1: A0257_00150.
* D-Tagatose 6-phosphate <=> D-Tagatose 1,6-bisphosphate. ITP + D-Tagatose 6-phosphate <=> IDP + D-Tagatose 1,6-bisphosphate (R03239, EC 2.7.1.11). Catalysed by 6-phosphofructokinase 1: A0257_00150.
* Lactose => alpha-D-Glucose + D-Galactose. Lactose + H2O <=> alpha-D-Glucose + D-Galactose (R01678, EC 3.2.1.23). Catalysed by beta-galactosidase: A0257_10015, A0257_10885, A0257_18050.
* Galactan => D-Galactose. Galactan + H2O <=> D-Galactose + Galactan (R01105, EC 3.2.1.23). Catalysed by beta-galactosidase: A0257_10015, A0257_10885, A0257_18050; beta-galactosidase: A0257_18025.
* Sucrose => D-Glucose + D-Fructose. Sucrose + H2O <=> D-Fructose + D-Glucose (R00801, EC 3.2.1.10, 3.2.1.20). Catalysed by oligo-1,6-glucosidase: A0257_12650; alpha-glucosidase: A0257_18430, A0257_12890.
* D-Glucose 1-phosphate <=> alpha-D-Glucose 6-phosphate (R00959, EC 5.4.2.2). Catalysed by phosphoglucomutase: A0257_23230, A0257_00905, A0257_21795.

Modules complete in this genome:
* Galactose degradation, Leloir pathway, galactose => alpha-D-glucose-1P (M00632)
* UDP-Gal biosynthesis, Gal => UDP-Gal (M00554)
* UDP-Galf biosynthesis, UDP-Glc => UDP-Galf (M01004)
